Lactobacillus kefiri strain KR (Tjmoutinho/Lactobacillus): Exchange and demand reactions
Organism: Lentilactobacillus kefiri
97 reactions.

Boundary reactions, extracellular, both ways: H+; L-methionine R-oxide; Pb; Glycine; L-alanylglycine; ala-L-Thr-L; ala-L-glu-L; Salicin; Cd2+; GLUM; D-Fructose; Glycerol-3-phosphate; H2O; L-Glutamate; Na+; Cu2+; L-Arabinose; D-Mannitol; Cys-Gly; GLCN; NH3; L-Arginine; Ornithine; Maltose; Glycerol; Gly-Met; Phosphate; L-Methionine; Zn2+; ala-L-asp-L; Sucrose; Dulcose; Gly-Phe; D-Serine; L-Serine; Xylose; D-Methionine; N-Acetyl-D-glucosamine; Butyro-betaine; Gly-Cys; Ursin; XAN; Gly-Gln; Allantoin; Sorbitol; D-Alanine; Galactose; Cytosine; Mg; D-Mannose; Thiamin; L-Lysine; BET; Gly-Tyr; fe3; Mn2+; Co2+; ARSENOBETAINE; L-Methionine S-oxide; 2-Oxoglutarate; Hg2+; Ala-Leu; gly-asp-L; D-Glucose; TRHL; HYXN; crotonobetaine; gly-pro-L; Gly-Leu; O2; gly-glu-L; Ala-Gln; Uracil; L-Glutamine; met-L-ala-L; gly-asn-L; K+; LACT; Ala-His; CO2; PAN; L-Isoleucine; L-Valine; Heme; Nicotinamide ribonucleotide; Folate; Cl-; dGTP; Riboflavin; CoA; Spermidine; 4-Hydroxybenzoate; Sulfate; ocdca; Menaquinone 7; Ca2+.
Boundary reactions, cytosol, both ways: Biomass.